MapMan bin: Protein translocation > nucleus > nucleocytoplasmic transport > nuclear pore complex (NPC) > inner ring > scaffold nucleoporin (CPR5)
Species: Secale cereale
Database: MapMan bin assignment (PLAZA 5.0)
Identifier: 23.5.1.1.2.4
Parent bin: Protein translocation > nucleus > nucleocytoplasmic transport > nuclear pore complex (NPC) > inner ring

Genes assigned to this bin (2):
- GWHGASIY017249
- GWHGASIY033426
